Cellular respiration > tricarboxylic acid cycle > succinate dehydrogenase complex
Micromonas commoda, MapMan bin assignment (PLAZA 5.0)

Identifier: 2.3.6
Parent bin: Cellular respiration > tricarboxylic acid cycle
Child terms with annotated genes: Cellular respiration > tricarboxylic acid cycle > succinate dehydrogenase complex > components (2); Cellular respiration > tricarboxylic acid cycle > succinate dehydrogenase complex > assembly (2)

Cellular respiration > tricarboxylic acid cycle > succinate dehydrogenase complex > components (2):
MCO12G459, MCO06G039

Cellular respiration > tricarboxylic acid cycle > succinate dehydrogenase complex > assembly (2):
MCO01G238, MCO04G224
